# Protein modification > acetylation > N-terminal acetylase (NAA60)

Organism: Oryza alta
Source: MapMan bin assignment (PLAZA 5.0)

Genes assigned to this bin (2):
- GWHGAZTO020214
- GWHGAZTO071863

Identifier: 18.2.7
Parent bin: Protein modification > acetylation
